A KEGG organism pathway
Organism: Alteromonas ulvae (Prokaryotes > Bacteria > other Gammaproteobacteria > Alteromonas)
Genes are placed on KEGG's reference pathway by orthology. The organism may not use every step.
Only part of this genome's gene assignments is listed here.

## Reactions
  D-Glucose 1-phosphate => dTDP-glucose. dTTP + D-Glucose 1-phosphate <=> Diphosphate + dTDP-glucose (R02328, EC 2.7.7.24). Catalysed by glucose-1-phosphate thymidylyltransferase: rfbA (ACOJR9_16550).
  dTDP-glucose => dTDP-4-oxo-6-deoxy-D-glucose. dTDP-glucose <=> dTDP-4-oxo-6-deoxy-D-glucose + H2O (R06513, EC 4.2.1.46). Catalysed by dTDP-glucose 4,6-dehydratase: rfbB (ACOJR9_16535).

Name of this pathway: Acarbose and validamycin biosynthesis - Alteromonas ulvae
KEGG pathway auv00525
Class: Metabolism > Biosynthesis of other secondary metabolites
